GMP biosynthesis in Amycolatopsis sulphurea

Class: Purine metabolism. Proteins placed by automatic annotation (unreviewed entries).

Sub-pathway: GMP from XMP (L-Gln route)
Step 1 of 1: GMP synthase (glutamine-hydrolyzing) (EC 6.3.5.2). Genes: guaA (ATK36_2594, A0A2A9FAU3)
  XMP + L-glutamine + ATP + H2O = GMP + L-glutamate + AMP + diphosphate + 2 H(+) [RHEA:11680]
